MapMan bin: RNA processing > RNA modification > dihydrouridylation > tRNA dihydrouridine synthase
Species: Schrenkiella parvula
Database: MapMan bin assignment (PLAZA 5.0)
Identifier: 16.5.4.1
Parent bin: RNA processing > RNA modification > dihydrouridylation

Genes assigned to this bin (5):
Sp2g18450, Sp2g29450, Sp5g12460, Sp5g26390, Sp7g36950
